Organism: Actinidia chinensis
Source: MapMan bin assignment (PLAZA 5.0)

Genes assigned to this bin (1):
- Actinidia05413

MapMan bin: Carbohydrate metabolism > sucrose metabolism > degradation > invertase activities > acid beta-fructofuranosidase (CWIN)
Identifier: 3.1.4.1.1
Parent bin: Carbohydrate metabolism > sucrose metabolism > degradation > invertase activities
